Nitrate reduction (assimilation) in Streptomyces scabiei 87.22

Class: Nitrogen metabolism. Proteins placed by automatic annotation (unreviewed entries).

Member: assimilatory sulfite reductase (ferredoxin) (EC 1.8.7.1). Genes: SCAB_62291 (C9ZAV0)
  hydrogen sulfide + 6 oxidized [2Fe-2S]-[ferredoxin] + 3 H2O = sulfite + 6 reduced [2Fe-2S]-[ferredoxin] + 7 H(+) [RHEA:23132]
